# Pantothenate and CoA biosynthesis - Aquirufa lenticrescens
KEGG pathway alen00770
Organism: Aquirufa lenticrescens (Prokaryotes > Bacteria > Bacteroidota > Aquirufa)
The steps and any description are KEGG's general ones. This genome's genes are matched to them by orthology.
Class: Metabolism > Metabolism of cofactors and vitamins

Reactions
- Pantetheine 4'-phosphate <=> Dephospho-CoA. ATP + Pantetheine 4'-phosphate <=> Diphosphate + Dephospho-CoA (R03035, EC 2.7.7.3). Catalysed by pantetheine-phosphate adenylyltransferase: coaD (G9X62_00065).
- L-Valine <=> 3-Methyl-2-oxobutanoic acid. L-Valine + 2-Oxoglutarate <=> 3-Methyl-2-oxobutanoic acid + L-Glutamate (R01214, EC 2.6.1.42). Catalysed by branched-chain amino acid aminotransferase: G9X62_00950.
- 3-Aminopropanal => beta-Alanine. 3-Aminopropanal + NAD+ + H2O <=> beta-Alanine + NADH + H+ (R00904, EC 1.2.1.3). Catalysed by aldehyde dehydrogenase (NAD+): G9X62_10160.
- Pyruvate => (S)-2-Acetolactate. (S)-2-Acetolactate + CO2 <=> 2 Pyruvate (R00226, EC 2.2.1.6). Catalysed by acetolactate synthase I/II/III large subunit: ilvB (G9X62_07760); acetolactate synthase I/III small subunit: ilvN (G9X62_07765).
- (S)-2-Acetolactate => (R)-2,3-Dihydroxy-3-methylbutanoate. (R)-2,3-Dihydroxy-3-methylbutanoate + NADP+ <=> (S)-2-Acetolactate + NADPH + H+ (R04439, EC 1.1.1.86). Catalysed by ketol-acid reductoisomerase: ilvC (G9X62_07770).
- (R)-2,3-Dihydroxy-3-methylbutanoate => 3-Methyl-2-oxobutanoic acid. (R)-2,3-Dihydroxy-3-methylbutanoate <=> 3-Methyl-2-oxobutanoic acid + H2O (R04441, EC 4.2.1.9). Catalysed by dihydroxy-acid dehydratase: ilvD (G9X62_07755).

Modules complete in this genome
- Valine/isoleucine biosynthesis, pyruvate => valine / 2-oxobutanoate => isoleucine (M00019)
